EIF5A hypusination in Jatropha curcas

Class: Protein modification. Proteins placed by automatic annotation (unreviewed entries).

Member: deoxyhypusine monooxygenase (EC 1.14.99.29). Genes: JCGZ_21802 (A0A067JBW9)
  [eIF5A protein]-deoxyhypusine + AH2 + O2 = [eIF5A protein]-hypusine + A + H2O [RHEA:14101]
